L-arginine biosynthesis in Bifidobacterium tsurumiense

Class: Amino-acid biosynthesis. Proteins placed by automatic annotation (unreviewed entries).

Sub-pathway: N(2)-acetyl-L-ornithine from L-glutamate
Step 1 of 4: amino-acid N-acetyltransferase (EC 2.3.1.1); glutamate N-acetyltransferase (EC 2.3.1.35). Genes: argJ (BITS_0949, A0A087EE87)
  L-glutamate + acetyl-CoA = N-acetyl-L-glutamate + CoA + H(+) [RHEA:24292]
  N(2)-acetyl-L-ornithine + L-glutamate = N-acetyl-L-glutamate + L-ornithine [RHEA:15349]
Step 2 of 4: acetylglutamate kinase (EC 2.7.2.8). Genes: argB (BITS_0950, A0A087EE88)
  N-acetyl-L-glutamate + ATP = N-acetyl-L-glutamyl 5-phosphate + ADP [RHEA:14629]
Step 3 of 4: N-acetyl-gamma-glutamyl-phosphate reductase (EC 1.2.1.38). Genes: argC (BITS_0948, A0A087EE86)
  N-acetyl-L-glutamate 5-semialdehyde + phosphate + NADP(+) = N-acetyl-L-glutamyl 5-phosphate + NADPH + H(+) [RHEA:21588]
Step 4 of 4: acetylornithine transaminase (EC 2.6.1.11). Genes: argD (BITS_0951, A0A087EE89)
  N(2)-acetyl-L-ornithine + 2-oxoglutarate = N-acetyl-L-glutamate 5-semialdehyde + L-glutamate [RHEA:18049]

Sub-pathway: carbamoyl phosphate from bicarbonate
Step 1 of 1: carbamoyl-phosphate synthase (glutamine-hydrolyzing) (EC 6.3.5.5). Genes: carA (BITS_1262, A0A087EFM2)
  hydrogencarbonate + L-glutamine + 2 ATP + H2O = carbamoyl phosphate + L-glutamate + 2 ADP + phosphate + 2 H(+) [RHEA:18633]
  L-glutamine + H2O = L-glutamate + NH4(+) [RHEA:15889]
Step 1 of 1: carbamoyl-phosphate synthase (glutamine-hydrolyzing) (EC 6.3.5.5); carbamoyl-phosphate synthase (ammonia) (EC 6.3.4.16). Genes: carB (BITS_1261, A0A087EFM1)
  hydrogencarbonate + L-glutamine + 2 ATP + H2O = carbamoyl phosphate + L-glutamate + 2 ADP + phosphate + 2 H(+) [RHEA:18633]
  hydrogencarbonate + NH4(+) + 2 ATP = carbamoyl phosphate + 2 ADP + phosphate + 2 H(+) [RHEA:18029]

Sub-pathway: L-arginine from L-ornithine and carbamoyl phosphate
Step 2 of 3: argininosuccinate synthase (EC 6.3.4.5). Genes: argG (BITS_0954, A0A087EE92)
  L-citrulline + L-aspartate + ATP = 2-(N(omega)-L-arginino)succinate + AMP + diphosphate + H(+) [RHEA:10932]
Step 3 of 3: argininosuccinate lyase (EC 4.3.2.1). Genes: argH (BITS_0955, A0A087EE93)
  2-(N(omega)-L-arginino)succinate = fumarate + L-arginine [RHEA:24020]

Not placed at a step:
Other members. Genes: argR (BITS_0953, A0A087EE91)
